Pathway: Cell cycle - Mirounga leonina (Southern elephant seal)
KEGG pathway mlx04110
Organism: Mirounga leonina (Southern elephant seal) (Eukaryotes > Animals > Mammals > Carnivora)
Projected from a reference pathway through KEGG orthologs, so not all of it need apply to this organism.
Class: Cellular Processes > Cell growth and death

Mitotic cell cycle progression is accomplished through a reproducible sequence of events, DNA replication (S phase) and mitosis (M phase) separated temporally by gaps known as G1 and G2 phases. Cyclin-dependent kinases (CDKs) are key regulatory enzymes, each consisting of a catalytic CDK subunit and an activating cyclin subunit. CDKs regulate the cell's progression through the phases of the cell cycle by modulating the activity of key substrates. Downstream targets of CDKs include transcription factor E2F and its regulator Rb. Precise activation and inactivation of CDKs at specific points in the cell cycle are required for orderly cell division. Cyclin-CDK inhibitors (CKIs), such as p16Ink4a, p15Ink4b, p27Kip1, and p21Cip1, are involved in the negative regulation of CDK activities, thus providing a pathway through which the cell cycle is negatively regulated. Eukaryotic cells respond to DNA damage by activating signaling pathways that promote cell cycle arrest and DNA repair. In response to DNA damage, the checkpoint kinase ATM phosphorylates and activates Chk2, which in turn directly phosphorylates and activates p53 tumor suppressor protein. p53 and its transcriptional targets play an important role in both G1 and G2 checkpoints. ATR-Chk1-mediated protein degradation of Cdc25A protein phosphatase is also a mechanism conferring intra-S-phase checkpoint activation.

Interactions and regulation (reference wiring, genes placed by orthology):
- Key: -> activation, -| inhibition, => induced expression, =| repressed expression, --- binding, -+- dissociation, ..> indirect effect, -/- lost interaction, ... state change.
- GSK3B -| CCND1/CCND2/CCND3 (phosphorylation)
- the complex of RBL1 + E2F5/E2F4 + TFDP1/TFDP2 =| MYC
- MYC -| ZBTB17
- ZBTB17 => 118018063 [CDKN2B]
- 118018063 [CDKN2B] -| the complex of CDK4/CDK6 + CCND1/CCND2/CCND3
- the complex of CDK4/CDK6 + CCND1/CCND2/CCND3 -| RBL1/RBL2; RB1 (phosphorylation)
- RBL1/RBL2 -+- the complex of TFDP1/TFDP2 + E2F5/E2F4
- RB1 -+- the complex of TFDP1/TFDP2 + E2F1/E2F2/E2F3
- the complex of TFDP1/TFDP2 + E2F1/E2F2/E2F3 => CCNE2/CCNE1
- the complex of SMAD4 + SMAD2/SMAD3 => 118018063 [CDKN2B]; CDKN1A
- the complex of SMAD4 + SMAD2/SMAD3 =| MYC
- CDKN1A -| the complex of CDK4/CDK6 + CCND1/CCND2/CCND3; the complex of CDK2 + CCNE2/CCNE1; the complex of CDK2 + CCNA1 group (CCNA1, CCNA2, 118026164 [CCNA], 118026166 [CCNA], 118026996 [CCNA])
- the complex of CDK2 + CCNE2/CCNE1 -| CDKN1B/CDKN1C; RB1 (phosphorylation)
- CDKN1B/CDKN1C --- the complex of CDK4/CDK6 + CCND1/CCND2/CCND3
- CDKN1B/CDKN1C -| the complex of CDK2 + CCNA1 group
- the complex of CDK2 + CCNA1 group -| CDC6; RB1; E2F1/E2F2/E2F3; FZR1 (phosphorylation)
- TGFB1/TGFB2/TGFB3 -> SMAD2/SMAD3 (indirect effect)
- the complex of SKP1/CUL1/RBX1 + 118006346 [SKP2]/118006475 [SKP2] -| CDKN1B/CDKN1C; CDKN1A (ubiquitination)
- 118018235 [CDKN2A] -| MDM2
- MDM2 -| RB1; TP53
- TP53 => CDKN1A; GADD45B/GADD45A/GADD45G; SFN
- GADD45B/GADD45A/GADD45G -> PCNA
- GADD45B/GADD45A/GADD45G -| CCNB1 group (CCNB1, CCNB2, CCNB3, 118002147 [CCNB1])
- PCNA -| the complex of CDK4/CDK6 + CCND1/CCND2/CCND3
- SFN -| CCNB1 group
- EP300/CREBBP -> TP53
- PRKDC -> TP53 (phosphorylation)
- ATM/ATR -> TP53; CHEK1/CHEK2 (phosphorylation)
- CHEK1/CHEK2 -> TP53 (phosphorylation)
- CHEK1/CHEK2 -| CDC25A; CDC25B/CDC25C/118010280 [CDC25B] (phosphorylation)
- CDC25A -> CDK4/CDK6; CDK2; 118019514 [CDK1]/118019992 [CDK1]/118025943 [CDK1] (dephosphorylation)
- CDC25B/CDC25C/118010280 [CDC25B] -> 118019514 [CDK1]/118019992 [CDK1]/118025943 [CDK1] (dephosphorylation)
- TTK -> MAD1L1 (phosphorylation)
- MAD1L1 -> MAD2L2 group (MAD2L2, 118000543 [MAD2], 118013863 [MAD2], 118014011 [MAD2], 118019231 [MAD2], 118019243 [MAD2])
- 118018235 [CDKN2A] -| the complex of CDK4/CDK6 + CCND1/CCND2/CCND3
- CDKN2C -| the complex of CDK4/CDK6 + CCND1/CCND2/CCND3
- CDKN2D -| the complex of CDK4/CDK6 + CCND1/CCND2/CCND3
- BUB1 --- BUB3
- YWHAQ group (YWHAQ, YWHAB, YWHAZ, YWHAE, YWHAG, YWHAH, 118001153 [YWHAB_Q_Z], 118007304 [YWHAB_Q_Z], 118007361 [YWHAB_Q_Z]) --- CDC25B/CDC25C/118010280 [CDC25B]
- the complex of BUB1B + MAD2L2 group + BUB3 -| ANAPC1 group (ANAPC1, ANAPC2, CDC27, ANAPC4, ANAPC5, CDC16, ANAPC7, CDC23, ANAPC10, ANAPC11, CDC26, ANAPC13, ANAPC15, ANAPC16, 118017798 [APC12], 117999502 [APC13])
- the complex of CDC20 + ANAPC1 group -| PTTG1 (ubiquitination)
- the complex of CDC20 + ANAPC1 group -> the complex of FZR1 + ANAPC1 group (indirect effect)
- PTTG1 -| ESPL1
- ESPL1 -| the complex of SMC3 + STAG1/STAG2/118026662 [STAG1_2] + RAD21 + SMC1A/SMC1B
- the complex of FZR1 + ANAPC1 group -| PLK1 (ubiquitination)
- PLK1 -> CDC25B/CDC25C/118010280 [CDC25B] (phosphorylation)
- PLK1 -| PKMYT1 (phosphorylation)
- PKMYT1 -| 118019514 [CDK1]/118019992 [CDK1]/118025943 [CDK1] (phosphorylation)
- the complex of CDK7 + CCNH -> 118019514 [CDK1]/118019992 [CDK1]/118025943 [CDK1]; CDK2 (phosphorylation)
- the complex of 118019514 [CDK1]/118019992 [CDK1]/118025943 [CDK1] + CCNA1 group phosphorylates RB1
- the complex of 118019514 [CDK1]/118019992 [CDK1]/118025943 [CDK1] + CCNB1 group -> PLK1 (phosphorylation)
- the complex of SKP1/CUL1/RBX1 + 118006346 [SKP2]/118006475 [SKP2] -| the complex of CDK2 + CCNE2/CCNE1 (ubiquitination)
- ABL1 --- RB1
- HDAC2/HDAC1/118014995 [HDAC1_2] --- RB1
- WEE1/WEE2 -| 118019514 [CDK1]/118019992 [CDK1]/118025943 [CDK1] (phosphorylation)
- the complex of FBXO5 + ANAPC1 group -| FZR1
- CDC14A/CDC14B -> the complex of FZR1 + ANAPC1 group (dephosphorylation)
- TP53 =| CDKN1A
- CDKN1A -| FBXO5 (indirect effect)

Genes:
- E2F3 (117997457): transcription factor E2F3 isoform X1 [K06620]
- SMC1A (117998066): structural maintenance of chromosomes protein 1A isoform X1 [K06636]
- PPP2R1A (117998379): serine/threonine-protein phosphatase 2A 65 kDa regulatory subunit A alpha isoform isoform X1 [K03456]
- SMC1B (117998575): structural maintenance of chromosomes protein 1B [K06636]
- EP300 (117998639): histone acetyltransferase p300 isoform X1 [K04498; EC 2.3.1.48]
- RBX1 (117998640): E3 ubiquitin-protein ligase RBX1 isoform X1 [K03868; EC 2.3.2.32]
- MCM5 (117998750): DNA replication licensing factor MCM5 [K02209; EC 5.6.2.3]
- PLK1 (117999124): serine/threonine-protein kinase PLK1 [K06631; EC 2.7.11.21]
- MAD1L1 (117999286): mitotic spindle assembly checkpoint protein MAD1 isoform X1 [K06679]
- MCM7 (117999391): DNA replication licensing factor MCM7 isoform X1 [K02210; EC 5.6.2.3]
- YWHAG (117999466): 14-3-3 protein gamma [K16198]
- 117999502: LOW QUALITY PROTEIN: anaphase-promoting complex subunit 13-like [K12456]
- CDC45 (117999773): cell division control protein 45 homolog [K06628]
- TP53 (118000034): cellular tumor antigen p53 [K04451]
- AURKB (118000050): aurora kinase B isoform X1 [K11479; EC 2.7.11.1]
- 118000543: mitotic spindle assembly checkpoint protein MAD2A-like isoform X1 [K02537]
- HDAC2 (118000550): histone deacetylase 2 isoform X1 [K06067; EC 3.5.1.98]
- TTK (118000748): dual specificity protein kinase TTK [K08866; EC 2.7.12.1]
- CDKN1A (118000822): cyclin-dependent kinase inhibitor 1 [K06625]
- FBXO5 (118001089): F-box only protein 5 isoform X1 [K10292]
- MAD2L1BP (118001103): MAD2L1-binding protein [K26093]
- CCND3 (118001139): G1/S-specific cyclin-D3 [K10152]
- 118001153: 14-3-3 protein beta/theta/zeta [K16197]
- PPP2R5D (118001186): serine/threonine-protein phosphatase 2A 56 kDa regulatory subunit delta isoform [K11584]
- MCM3 (118001205): DNA replication licensing factor MCM3 [K02541; EC 5.6.2.3]
- ORC3 (118001276): origin recognition complex subunit 3 isoform X1 [K02605]
- 118002147: LOW QUALITY PROTEIN: G2/mitotic-specific cyclin-B1-like [K05868]
- PPP2R5E (118002322): serine/threonine-protein phosphatase 2A 56 kDa regulatory subunit epsilon isoform [K11584]
- PPP2R5C (118002344): serine/threonine-protein phosphatase 2A 56 kDa regulatory subunit gamma isoform isoform X1 [K11584]
- TGFB3 (118002625): transforming growth factor beta-3 proprotein [K13377]
- SGO1 (118003115): shugoshin 1 [K11580]
- KNL1 (118003213): kinetochore scaffold 1 [K11542]
- BUB1B (118003216): mitotic checkpoint serine/threonine-protein kinase BUB1 beta [K06637; EC 2.7.11.1]
- CCNB2 (118003405): G2/mitotic-specific cyclin-B2 isoform X1 [K21770]
- SMAD3 (118003430): mothers against decapentaplegic homolog 3 isoform X1 [K23605]
- ANAPC15 (118003900): anaphase-promoting complex subunit 15 isoform X1 [K25228]
- ANAPC13 (118003983): anaphase-promoting complex subunit 13 [K12456]
- WEE1 (118004074): wee1-like protein kinase [K06632; EC 2.7.11.1]
- STAG1 (118004096): cohesin subunit SA-1 isoform X1 [K06671]
- SMAD2 (118004611): mothers against decapentaplegic homolog 2 isoform X1 [K04500]
- SMAD4 (118004627): mothers against decapentaplegic homolog 4 isoform X1 [K04501]
- TFDP2 (118004631): transcription factor Dp-2 isoform X1 [K09392]
- ESCO1 (118004666): N-acetyltransferase ESCO1 isoform X1 [K11268; EC 2.3.1.-]
- ATR (118004694): serine/threonine-protein kinase ATR isoform X1 [K06640; EC 2.7.11.1]
- NDC80 (118004771): kinetochore protein NDC80 homolog isoform X1 [K11547]
- MCM2 (118005166): DNA replication licensing factor MCM2 [K02540; EC 5.6.2.3]
- CDC25A (118005263): M-phase inducer phosphatase 1 isoform X1 [K06645; EC 3.1.3.48]
- CDKN2D (118005350): cyclin-dependent kinase 4 inhibitor D [K06623]
- FZR1 (118005527): fizzy-related protein homolog isoform X1 [K03364]
- MAU2 (118005952): MAU2 chromatid cohesion factor homolog isoform X1 [K11266]
- GADD45B (118006001): growth arrest and DNA damage-inducible protein GADD45 beta [K04402]
- TRIP13 (118006192): pachytene checkpoint protein 2 homolog [K22399]
- 118006346: F-box and leucine-rich repeat protein 1 (S-phase kinase-associated protein 2) [K03875]
- 118006364: nipped-B-like protein isoform X1 [K06672]
- 118006475: F-box and leucine-rich repeat protein 1 (S-phase kinase-associated protein 2) [K03875]
- 118006502: nipped-B-like protein isoform X1 [K06672]
- GSK3B (118007057): glycogen synthase kinase-3 beta isoform X1 [K03083; EC 2.7.11.26]
- 118007304: 14-3-3 protein beta/theta/zeta [K16197]
- 118007361: 14-3-3 protein beta/theta/zeta [K16197]
- YWHAQ (118007388): 14-3-3 protein theta [K16197]
- BUB1 (118007842): mitotic checkpoint serine/threonine-protein kinase BUB1 [K02178; EC 2.7.11.1]
- ANAPC1 (118007847): anaphase-promoting complex subunit 1 isoform X1 [K03348]
- MDM2 (118008591): E3 ubiquitin-protein ligase Mdm2 isoform X1 [K06643; EC 2.3.2.27]
- CDK4 (118008659): cyclin-dependent kinase 4 isoform X1 [K02089; EC 2.7.11.22]
- CDK2 (118008734): cyclin-dependent kinase 2 isoform X1 [K02206; EC 2.7.11.22]
- ESPL1 (118008799): separin [K02365; EC 3.4.22.49]
- CCNA1 (118009187): cyclin-A1 [K06627]
- CDC16 (118009208): cell division cycle protein 16 homolog isoform X1 [K03353]
- TFDP1 (118009212): transcription factor Dp-1 isoform X1 [K04683]
- RB1 (118009434): retinoblastoma-associated protein [K06618]
- PDS5B (118009521): sister chromatid cohesion protein PDS5 homolog B isoform X1 [K11267]
- PPP2CB (118009990): serine/threonine-protein phosphatase 2A catalytic subunit beta isoform [K04382; EC 3.1.3.16]
- 118010280: LOW QUALITY PROTEIN: M-phase inducer phosphatase 2-like [K05866; EC 3.1.3.48]
- CCNB3 (118010424): G2/mitotic-specific cyclin-B3 isoform X1 [K21771]
- PDS5A (118010594): sister chromatid cohesion protein PDS5 homolog A isoform X1 [K11267]
- ANAPC4 (118010649): anaphase-promoting complex subunit 4 [K03351]
- E2F1 (118011049): LOW QUALITY PROTEIN: transcription factor E2F1 [K17454]
- PCNA (118011269): proliferating cell nuclear antigen [K04802]
- CDC25B (118011286): M-phase inducer phosphatase 2 isoform X1 [K05866; EC 3.1.3.48]
- RBL1 (118011456): retinoblastoma-like protein 1 isoform X1 [K04681]
- YWHAB (118011520): 14-3-3 protein beta/alpha [K16197]
- ORC2 (118012158): origin recognition complex subunit 2 [K02604]
- ORC4 (118012467): origin recognition complex subunit 4 [K02606]
- MCM6 (118012498): DNA replication licensing factor MCM6 [K02542; EC 5.6.2.3]
- STAG2 (118012624): cohesin subunit SA-2 isoform X1 [K06671]
- ATM (118013186): serine-protein kinase ATM isoform X1 [K04728; EC 2.7.11.1]
- PPP2R1B (118013220): serine/threonine-protein phosphatase 2A 65 kDa regulatory subunit A beta isoform isoform X1 [K03456]
- CHEK1 (118013370): serine/threonine-protein kinase Chk1 [K02216; EC 2.7.11.1]
- 118013863: mitotic spindle assembly checkpoint protein MAD2A-like [K02537]
- 118014011: mitotic spindle assembly checkpoint protein MAD2A-like [K02537]
- TGFB2 (118014087): transforming growth factor beta-2 proprotein isoform X1 [K13376]
- PPP2R5A (118014309): serine/threonine-protein phosphatase 2A 56 kDa regulatory subunit alpha isoform isoform X1 [K11584]
- PRKDC (118014796): DNA-dependent protein kinase catalytic subunit isoform X1 [K06642; EC 2.7.11.1]
- MCM4 (118014800): DNA replication licensing factor MCM4 isoform X1 [K02212; EC 5.6.2.3]
- E2F5 (118014975): transcription factor E2F5 isoform X1 [K04682]
- 118014995: LOW QUALITY PROTEIN: histone deacetylase 1-like [K06067; EC 3.5.1.98]
- CCNE2 (118015032): G1/S-specific cyclin-E2 [K06626]
- YWHAZ (118015079): 14-3-3 protein zeta/delta [K16197]
- RAD21 (118015146): double-strand-break repair protein rad21 homolog [K06670]
- MTBP (118015162): mdm2-binding protein [K26116]
- MYC (118015212): myc proto-oncogene protein [K04377]
- PPP2R5B (118016017): serine/threonine-protein phosphatase 2A 56 kDa regulatory subunit beta isoform [K11584]
- 118016027: sororin-like [K17390]
- CCND1 (118016166): G1/S-specific cyclin-D1 [K04503]
- CDKN1C (118016180): cyclin-dependent kinase inhibitor 1C [K09993]
- PTTG1 (118016234): securin isoform X1 [K06635]
- SKP1 (118016639): S-phase kinase-associated protein 1 [K03094]
- PPP2CA (118016640): serine/threonine-protein phosphatase 2A catalytic subunit alpha isoform [K04382; EC 3.1.3.16]
- CDC23 (118016679): cell division cycle protein 23 homolog [K03355]
- CDC25C (118016681): M-phase inducer phosphatase 3 [K05867; EC 3.1.3.48]
- CCNB1 (118016867): G2/mitotic-specific cyclin-B1 [K05868]
- CDK7 (118016872): cyclin-dependent kinase 7 isoform X1 [K02202; EC 2.7.11.22, 2.7.11.23]
- CCNH (118016972): cyclin-H isoform X1 [K06634]
- ANAPC2 (118017491): anaphase-promoting complex subunit 2 isoform X1 [K03349]
- ABL1 (118017579): tyrosine-protein kinase ABL1 isoform X1 [K06619; EC 2.7.10.2]
- CDC26 (118017792): anaphase-promoting complex subunit CDC26 [K03359]
- 118017798: anaphase-promoting complex subunit CDC26-like [K03359]
- 118018063: cyclin-dependent kinase inhibitor 2B [K04685]
- 118018235: cyclin-dependent kinase inhibitor 2A [K06621]
- ANAPC5 (118018444): anaphase-promoting complex subunit 5 isoform X1 [K03352]
- ANAPC7 (118018452): anaphase-promoting complex subunit 7 [K03354]
- CHEK2 (118018616): serine/threonine-protein kinase Chk2 isoform X1 [K06641; EC 2.7.11.1]
- YWHAH (118018680): 14-3-3 protein eta [K16198]
- CDC14A (118019084): dual specificity protein phosphatase CDC14A isoform X1 [K06639; EC 3.1.3.16, 3.1.3.48]
- CDC7 (118019153): cell division cycle 7-related protein kinase isoform X1 [K02214; EC 2.7.11.1]
- 118019231: mitotic spindle assembly checkpoint protein MAD2A isoform X1 [K02537]
- 118019243: mitotic spindle assembly checkpoint protein MAD2A isoform X1 [K02537]
- GADD45A (118019290): growth arrest and DNA damage-inducible protein GADD45 alpha [K04402]
- ORC1 (118019408): origin recognition complex subunit 1 [K02603]
- CDKN2C (118019429): cyclin-dependent kinase 4 inhibitor C [K06622]
- 118019514: cyclin-dependent kinase 1 [K02087; EC 2.7.11.22, 2.7.11.23]
- CDC20 (118019524): cell division cycle protein 20 homolog [K03363]
- HDAC1 (118019746): histone deacetylase 1 [K06067; EC 3.5.1.98]
- SFN (118019829): 14-3-3 protein sigma [K06644]
- E2F2 (118019895): transcription factor E2F2 isoform X1 [K09389]
- ZBTB17 (118019968): zinc finger and BTB domain-containing protein 17 isoform X1 [K10500]
- 118019992: cyclin-dependent kinase 1 [K02087; EC 2.7.11.22, 2.7.11.23]
- MAD2L2 (118020004): mitotic spindle assembly checkpoint protein MAD2B isoform X1 [K13728]
- WEE2 (118020573): wee1-like protein kinase 2 [K06632; EC 2.7.11.1]
- ORC5 (118020649): origin recognition complex subunit 5 [K02607]
- DBF4 (118020719): protein DBF4 homolog A isoform X1 [K06629]
- CDK6 (118020759): cyclin-dependent kinase 6 [K02091; EC 2.7.11.22]
- ANAPC16 (118021187): anaphase-promoting complex subunit 16 [K25229]
- CUL1 (118021218): cullin-1 [K03347]
- PKMYT1 (118021743): membrane-associated tyrosine- and threonine-specific cdc2-inhibitory kinase isoform X1 [K06633; EC 2.7.11.1]
- CREBBP (118021774): CREB-binding protein isoform X1 [K04498; EC 2.3.1.48]
- ESCO2 (118022117): N-acetyltransferase ESCO2 [K11268; EC 2.3.1.-]
- ANAPC10 (118022281): anaphase-promoting complex subunit 10 isoform X1 [K03357]
- CCNA2 (118022359): cyclin-A2 isoform X1 [K06627]
- WAPL (118022489): wings apart-like protein homolog isoform X1 [K25163]
- TGFB1 (118022632): transforming growth factor beta-1 proprotein isoform X1 [K13375]
- CCNE1 (118022752): G1/S-specific cyclin-E1 [K06626]
- TICRR (118023049): treslin [K26117]
- CDC14B (118023346): dual specificity protein phosphatase CDC14B isoform X1 [K06639; EC 3.1.3.16, 3.1.3.48]
- CDT1 (118023399): DNA replication factor Cdt1 [K10727]
- E2F4 (118023685): transcription factor E2F4 isoform X1 [K04682]
- RBL2 (118023785): retinoblastoma-like protein 2 isoform X1 [K16332]
- ORC6 (118023828): origin recognition complex subunit 6 [K02608]
- ANAPC11 (118024162): anaphase-promoting complex subunit 11 [K03358]
- CDC6 (118024861): cell division control protein 6 homolog [K02213]
- DBF4B (118025158): protein DBF4 homolog B [K06629]
- YWHAE (118025227): 14-3-3 protein epsilon isoform X1 [K06630]
- CDKN1B (118025649): cyclin-dependent kinase inhibitor 1B [K06624]
- CCND2 (118025766): G1/S-specific cyclin-D2 [K10151]
- DDX11 (118025786): ATP-dependent DNA helicase DDX11 isoform X1 [K11273; EC 5.6.2.7]
- 118025943: LOW QUALITY PROTEIN: cyclin-dependent kinase 1-like [K02087; EC 2.7.11.22, 2.7.11.23]
- HDAC8 (118026032): histone deacetylase 8 isoform X1 [K11405; EC 3.5.1.98]
- ATRX (118026047): transcriptional regulator ATRX isoform X1 [K10779]
- SMC3 (118026086): structural maintenance of chromosomes protein 3 isoform X1 [K06669]
- 118026164: cyclin-A2 isoform X1 [K06627]
- 118026166: cyclin-A2 isoform X1 [K06627]
- GADD45G (118026375): growth arrest and DNA damage-inducible protein GADD45 gamma [K04402]
- 118026662: cohesin subunit SA-2-like [K06671]
- 118026996: LOW QUALITY PROTEIN: cyclin-A1-like [K06627]
- CDC27 (118027181): cell division cycle protein 27 homolog isoform X1 [K03350]
- BUB3 (118027410): mitotic checkpoint protein BUB3 isoform X1 [K02180]

Related pathways:
- DNA replication; MAPK signaling pathway; Ubiquitin mediated proteolysis; Apoptosis
